# Amino acid metabolism > biosynthesis > glutamate family > glutamate-derived amino acids > arginine

Organism: Triticum aestivum
Source: MapMan bin assignment (PLAZA 5.0)

Amino acid metabolism > biosynthesis > glutamate family > glutamate-derived amino acids > arginine > carbamoyl phosphate synthetase heterodimer (6):
LOC123061334, LOC123069957, LOC123078414, LOC123103246, LOC123111435, LOC123120553

Amino acid metabolism > biosynthesis > glutamate family > glutamate-derived amino acids > arginine > ornithine carbamoyltransferase (3):
- LOC123128123 (ornithine carbamoyltransferase, chloroplastic)
- LOC123137917 (ornithine carbamoyltransferase, chloroplastic)
- LOC123145213 (ornithine carbamoyltransferase, chloroplastic)

Amino acid metabolism > biosynthesis > glutamate family > glutamate-derived amino acids > arginine > argininosuccinate synthetase (3):
- LOC123131536 (argininosuccinate synthase, chloroplastic)
- LOC123054635 (argininosuccinate synthase, chloroplastic)
- LOC123181902 (argininosuccinate synthase, chloroplastic)

Amino acid metabolism > biosynthesis > glutamate family > glutamate-derived amino acids > arginine > argininosuccinate lyase (3):
- TraesCS4B03G0522600
- LOC123085657 (argininosuccinate lyase, chloroplastic)
- LOC123097688 (argininosuccinate lyase, chloroplastic)

Identifier: 4.1.1.1.2
Parent bin: Amino acid metabolism > biosynthesis > glutamate family > glutamate-derived amino acids
Child terms with annotated genes: Amino acid metabolism > biosynthesis > glutamate family > glutamate-derived amino acids > arginine > carbamoyl phosphate synthetase heterodimer (6); Amino acid metabolism > biosynthesis > glutamate family > glutamate-derived amino acids > arginine > ornithine carbamoyltransferase (3); Amino acid metabolism > biosynthesis > glutamate family > glutamate-derived amino acids > arginine > argininosuccinate synthetase (3); Amino acid metabolism > biosynthesis > glutamate family > glutamate-derived amino acids > arginine > argininosuccinate lyase (3)
